Homoserine biosynthesis

Organism: Arabidopsis thaliana
Source: Plant Reactome R-ATH-1119295; GO: L-homoserine biosynthetic process (GO:0009090)

Inferred computationally, by protein orthology, from the curated rice pathway; names of forms and residue numbers follow that pathway's proteins.

Parent pathway: Amino acid biosynthesis

Steps in order:

Step 1. aspartate kinase
Equation: L-Asp + ATP → L-aspartyl-4-phosphate + ADP
Takes place in: cytosol
Catalyst: aspartate kinase, aspartate kinase activity (EC 2.7.2.4)
Where:
  L-Asp = L-aspartate(1-)
  L-aspartyl-4-phosphate = 4-phospho-L-aspartic acid
  aspartate kinase = any of Homologues of aspartokinase (LOC_OS03G63330.1), Homologues of bifunctional aspartokinase/homoserine dehydrogenase (LOC_OS08G25390.1)
  Homologues of aspartokinase (LOC_OS03G63330.1) = any of CARAB-AK-LYS, AK-LYS1, AK3
  Homologues of bifunctional aspartokinase/homoserine dehydrogenase (LOC_OS08G25390.1) = any of AK-HSDH I, AK-HSDH II
Leads to: step 2
Leads on, in another pathway, to: aspartate-semialdehyde dehydrogenase plastidic (in Lysine biosynthesis VI)

Step 2. aspartate-semialdehyde dehydrogenase
Equation: L-aspartyl-4-phosphate + NADPH + H+ → L-aspartate-semialdehyde + NADP+ + Pi
Takes place in: cytosol
Catalyst: aspartate-semialdehyde dehydrogenase, aspartate-semialdehyde dehydrogenase (NADP+) activity (EC 1.2.1.11)
Where:
  L-aspartate-semialdehyde = L-aspartic 4-semialdehyde
  aspartate-semialdehyde dehydrogenase = any of AT2G19940, AT1G14810
Leads to: step 3
Leads on, in another pathway, to: dihydrodipicolinate synthase (in Lysine biosynthesis I)

Step 3. homoserine dehydrogenase
Equation: L-aspartate-semialdehyde + H+ + NAD(P)H → homoserine + NAD(P)+
Takes place in: cytosol
Catalyst: homoserine dehydrogenase, homoserine dehydrogenase activity (EC 1.1.1.3)
Where:
  NAD(P)H = any of NADH, NADPH
  homoserine = L-homoserine
  NAD(P)+ = any of NAD+, NADP+
  homoserine dehydrogenase = any of AT5G21060, Homologues of bifunctional aspartokinase/homoserine dehydrogenase (LOC_OS08G25390.1)
Leads on, in another pathway, to: homoserine kinase (in Methionine biosynthesis II)

Genes (8): AK-HSDH I, AK-HSDH II, AK-LYS1, AK3, AT1G14810, AT2G19940, AT5G21060, CARAB-AK-LYS